UMP biosynthesis via de novo pathway in Trichophyton rubrum CBS 118892

Class: Pyrimidine metabolism. Proteins placed by automatic annotation (unreviewed entries).

Sub-pathway: (S)-dihydroorotate from bicarbonate
Step 2 of 3: aspartate carbamoyltransferase (EC 2.1.3.2); carbamoyl-phosphate synthase (glutamine-hydrolyzing) (EC 6.3.5.5); carbamoyl-phosphate synthase (ammonia) (EC 6.3.4.16); glutaminase (EC 3.5.1.2). Genes: TERG_01419 (F2SCD7)
  carbamoyl phosphate + L-aspartate = N-carbamoyl-L-aspartate + phosphate + H(+) [RHEA:20013]
  hydrogencarbonate + L-glutamine + 2 ATP + H2O = carbamoyl phosphate + L-glutamate + 2 ADP + phosphate + 2 H(+) [RHEA:18633]
  hydrogencarbonate + NH4(+) + 2 ATP = carbamoyl phosphate + 2 ADP + phosphate + 2 H(+) [RHEA:18029]
  L-glutamine + H2O = L-glutamate + NH4(+) [RHEA:15889]

Sub-pathway: orotate from (S)-dihydroorotate (quinone route)
Step 1 of 1: dihydroorotate dehydrogenase (quinone) (EC 1.3.5.2). Genes: TERG_04858 (F2SQJ3)
  (S)-dihydroorotate + a quinone = orotate + a quinol [RHEA:30187]

Sub-pathway: UMP from orotate
Step 1 of 2: orotate phosphoribosyltransferase (EC 2.4.2.10). Genes: TERG_04752 (F2SQ87)
  orotidine 5'-phosphate + diphosphate = orotate + 5-phospho-alpha-D-ribose 1-diphosphate [RHEA:10380]
Step 2 of 2: orotidine-5'-phosphate decarboxylase (EC 4.1.1.23). Genes: TERG_03389 (F2SK36)
  orotidine 5'-phosphate + H(+) = UMP + CO2 [RHEA:11596]

Not placed at a step:
Other members. Genes: TERG_05884 (F2SS36)
